One subsystem of AGORA2 Prevotella micans F0438, a genome-scale metabolic model of Prevotella micans F0438, version 2.01: 17 reactions and 14 genes.
Reactions are grouped by the subsystem they have in other AGORA2 strains.

1. L-aspartate oxidase, EC 1.4.3.16
   L-aspartate + H2O + O2 -> Hydrogen peroxide + Ammonium + Oxaloacetate  (cytoplasm)
   Genes: HMPREF9140_RS00860

2. L-aspartate oxidase, EC 1.4.3.16
   L-aspartate + Fumarate -> H+ + Iminoaspartate + Succinate  (cytoplasm)

3. quinolinate synthase, EC 4.1.99.-
   Dihydroxyacetone phosphate + Iminoaspartate -> 2 H2O + phosphate + quinolinate(2-)  (cytoplasm)
   Genes: HMPREF9140_RS00865

4. Nicotinate-Nucleotide Diphosphorylase (Carboxylating), EC 2.4.2.19
   2 H+ + 5-Phospho-alpha-D-ribose 1-diphosphate + quinolinate(2-) -> CO2 + Nicotinate D-ribonucleotide + Diphosphate  (cytoplasm)
   Genes: HMPREF9140_RS00870

5. Nicotinate-Nucleotide Adenylyltransferase, EC 2.7.7.1, 2.7.7.18
   ATP + H+ + Nicotinate D-ribonucleotide -> Deamino-NAD+ + Diphosphate  (cytoplasm)
   Genes: HMPREF9140_RS04220

6. NAD synthase (nh3), EC 6.3.1.5, 6.3.5.1
   ATP + Deamino-NAD+ + Ammonium -> AMP + H+ + NAD+ + Diphosphate  (cytoplasm)
   Genes: HMPREF9140_RS03850

7. NAD Synthase (Glutamine-Hydrolysing), EC 6.3.5.1
   ATP + Deamino-NAD+ + L-glutamine + H2O -> AMP + L-glutamate + H+ + NAD+ + Diphosphate  (cytoplasm)
   Genes: HMPREF9140_RS03850

8. Nicotinate-nucleotide dimethylbenzimidazole phosphoribosyltransferase, EC 2.4.2.21
   5,6-Dimethylbenzimidazole + Nicotinate D-ribonucleotide -> N1-(5-Phospho-alpha-D-ribosyl)-5,6-dimethylbenzimidazole + H+ + Nicotinate  (cytoplasm)

9. NAPRTase, EC 2.4.2.11
   H+ + Nicotinate + 5-Phospho-alpha-D-ribose 1-diphosphate -> Nicotinate D-ribonucleotide + Diphosphate  (cytoplasm)
   Genes: HMPREF9140_RS05765

10. Nicotinate D-Ribonucleotide Phosphohydrolase, EC 3.1.3.-, 3.1.3.5
   H2O + Nicotinate D-ribonucleotide -> Nicotinate D-ribonucleoside + phosphate  (cytoplasm)
   Genes: HMPREF9140_RS06190 or HMPREF9140_RS03880 or HMPREF9140_RS06185 or HMPREF9140_RS04275

11. Nicotinate D-Ribonucleoside Kinase, EC 2.7.1.173
   ATP + Nicotinate D-ribonucleoside -> ADP + H+ + Nicotinate D-ribonucleotide  (cytoplasm)

12. nucleotide phosphatase, EC 2.4.2.1
   H+ + Nicotinate + alpha-D-Ribose 1-phosphate <-> Nicotinate D-ribonucleoside + phosphate  (cytoplasm)
   Genes: HMPREF9140_RS06555 or HMPREF9140_RS02745

13. L-aspartate oxidase, EC 1.4.3.16
   L-aspartate + O2 -> Hydrogen peroxide + H+ + Iminoaspartate  (cytoplasm)
   Genes: HMPREF9140_RS00860

14. NAD Kinase, EC 2.7.1.23
   ATP + NAD+ -> ADP + H+ + NADP+  (cytoplasm)
   Genes: HMPREF9140_RS05570

15. NAD kinase (dTTP), EC 2.7.1.23
   dTTP + NAD+ -> dTDP + H+ + NADP+  (cytoplasm)
   Genes: HMPREF9140_RS05570

16. Purine-Nucleoside Phosphorylase, EC 2.4.2.-, 2.4.2.1
   phosphate + N-Ribosylnicotinamide <-> H+ + Nicotinamide + alpha-D-Ribose 1-phosphate  (cytoplasm)
   Genes: HMPREF9140_RS06555 or HMPREF9140_RS02745

17. nicotinamidase, EC 3.5.1.19
   H2O + Nicotinamide -> Nicotinate + Ammonium  (cytoplasm)
   Genes: HMPREF9140_RS02190

Genes: HMPREF9140_RS00860, HMPREF9140_RS05570, HMPREF9140_RS03850, HMPREF9140_RS05765, HMPREF9140_RS02190, HMPREF9140_RS04220, HMPREF9140_RS00870, HMPREF9140_RS06555, HMPREF9140_RS02745, HMPREF9140_RS06190, HMPREF9140_RS03880, HMPREF9140_RS06185, HMPREF9140_RS04275, HMPREF9140_RS00865

Subsystem: NAD metabolism